A KEGG organism pathway
Organism: Aliarcobacter cibarius (Prokaryotes > Bacteria > Campylobacterota > Aliarcobacter)
The steps and any description are KEGG's general ones. This genome's genes are matched to them by orthology.

Reaction sequence 1:
1) D-Fructose 6-phosphate => D-Glucosamine 6-phosphate. L-Glutamine + D-Fructose 6-phosphate <=> L-Glutamate + D-Glucosamine 6-phosphate (R00768, EC 2.6.1.16). Catalysed by glutamine---fructose-6-phosphate transaminase (isomerizing): glmS (ACBT_0770).
2) D-Glucosamine 6-phosphate <=> alpha-D-Glucosamine 1-phosphate. alpha-D-Glucosamine 1-phosphate <=> D-Glucosamine 6-phosphate (R02060, EC 5.4.2.10). Catalysed by phosphoglucosamine mutase: glmM (ACBT_2092).
3) alpha-D-Glucosamine 1-phosphate => N-Acetyl-alpha-D-glucosamine 1-phosphate. Acetyl-CoA + alpha-D-Glucosamine 1-phosphate <=> CoA + N-Acetyl-alpha-D-glucosamine 1-phosphate (R05332, EC 2.3.1.157). Catalysed by bifunctional UDP-N-acetylglucosamine pyrophosphorylase / glucosamine-1-phosphate N-acetyltransferase: glmU (ACBT_0385).
4) N-Acetyl-alpha-D-glucosamine 1-phosphate => UDP-N-acetyl-alpha-D-glucosamine. UTP + N-Acetyl-alpha-D-glucosamine 1-phosphate <=> Diphosphate + UDP-N-acetyl-alpha-D-glucosamine (R00416, EC 2.7.7.23). Catalysed by bifunctional UDP-N-acetylglucosamine pyrophosphorylase / glucosamine-1-phosphate N-acetyltransferase: glmU.
5) UDP-N-acetyl-alpha-D-glucosamine => UDP-N-acetyl-3-(1-carboxyvinyl)-D-glucosamine. Phosphoenolpyruvate + UDP-N-acetyl-alpha-D-glucosamine <=> UDP-N-acetyl-3-(1-carboxyvinyl)-D-glucosamine + Orthophosphate (R00660, EC 2.5.1.7). Catalysed by UDP-N-acetylglucosamine 1-carboxyvinyltransferase: murA (ACBT_0684).
6) UDP-N-acetyl-3-(1-carboxyvinyl)-D-glucosamine => UDP-N-acetylmuramate. UDP-N-acetylmuramate + NAD+ <=> UDP-N-acetyl-3-(1-carboxyvinyl)-D-glucosamine + NADH + H+ (R03191, EC 1.3.1.98). Catalysed by UDP-N-acetylmuramate dehydrogenase: murB (ACBT_0346). Alternatively: UDP-N-acetylmuramate + NADP+ <=> UDP-N-acetyl-3-(1-carboxyvinyl)-D-glucosamine + NADPH + H+ (R03192, EC 1.3.1.98). Catalysed by UDP-N-acetylmuramate dehydrogenase: murB.

Reaction sequence 2:
1) UDP-glucose => UDP-glucuronate. UDP-glucose + H2O + 2 NAD+ <=> UDP-glucuronate + 2 NADH + 2 H+ (R00286, EC 1.1.1.22). Catalysed by UDPglucose 6-dehydrogenase: ACBT_0710.
2) UDP-glucuronate <=> UDP-D-galacturonate (R01385, EC 5.1.3.6). Catalysed by UDP-glucuronate 4-epimerase: ACBT_0711.

Reaction sequence 3:
1) UDP-glucose <=> UDP-alpha-D-galactose (R00291, EC 5.1.3.2). Catalysed by UDP-glucose 4-epimerase: ACBT_0331, ACBT_2156.
2) UDP-alpha-D-galactose <=> UDP-alpha-D-galactofuranose (R00505, EC 5.4.99.9). Catalysed by UDP-galactopyranose mutase: ACBT_2154.

Reaction sequence 4 (genes listed for only part of it):
1) alpha-D-Glucose => alpha-D-Glucose 6-phosphate. Reaction R01786 or R02189. No gene is listed for this step.
2) alpha-D-Glucose 6-phosphate <=> D-Glucose 1-phosphate. D-Glucose 1-phosphate <=> alpha-D-Glucose 6-phosphate (R00959, EC 5.4.2.2). Catalysed by phosphomannomutase / phosphoglucomutase: ACBT_1275.
3) D-Glucose 1-phosphate <=> UDP-glucose. UTP + D-Glucose 1-phosphate <=> Diphosphate + UDP-glucose (R00289, EC 2.7.7.9). Catalysed by UTP--glucose-1-phosphate uridylyltransferase: galU (ACBT_1276).

Further reactions:
  D-Mannose 6-phosphate <=> D-Mannose 1-phosphate (R01818, EC 5.4.2.8). Catalysed by phosphomannomutase / phosphoglucomutase: ACBT_1275.
  UDP-N-acetyl-alpha-D-glucosamine <=> UDP-N-acetyl-D-galactosamine (R00418, EC 5.1.3.7). Catalysed by UDP-N-acetylglucosamine/UDP-N-acetyl-alpha-D-glucosaminouronate 4-epimerase: ACBT_2151.
  Chitobiose => N-Acetyl-D-glucosamine. Chitobiose + H2O <=> 2 N-Acetyl-D-glucosamine (R00022, EC 3.2.1.52). Catalysed by beta-N-acetylhexosaminidase: ACBT_1505.
  alpha-D-Glucose 6-phosphate <=> beta-D-Fructose 6-phosphate (R02740, EC 5.3.1.9). Catalysed by glucose-6-phosphate isomerase: pgi (ACBT_1277).
  alpha-D-Glucose 6-phosphate <=> D-Fructose 6-phosphate (R13199, EC 5.3.1.9). Catalysed by glucose-6-phosphate isomerase: pgi.
  UDP-L-arabinose <=> UDP-L-arabinofuranose (R09009, EC 5.4.99.9). Catalysed by UDP-galactopyranose mutase: ACBT_2154.

Other genes on the map:
  ACBT_0929: dTDP-4-amino-4,6-dideoxygalactose transaminase [K13017; EC 2.6.1.98]
  ACBT_0712: polysaccharide biosynthesis protein, nucleotide sugar dehydrogenase, TviB family [K02474; EC 1.1.1.136, 1.1.1.-]
  ACBT_2150: polysaccharide biosynthesis protein, nucleotide sugar dehydrogenase, TviB family [K02474; EC 1.1.1.136, 1.1.1.-]
  ACBT_0327: UDP-N-acetylglucosamine 2-epimerase [K18429; EC 3.2.1.184]
  ACBT_0334: N-acetylneuraminate synthase family protein, putative legionaminic acid synthase LegI [K18430; EC 2.5.1.101]
  ACBT_0323: CMP-N-acetylneuraminic acid synthetase [K18431; EC 2.7.7.82]
  ACBT_0330: aminotransferase, DegT/DnrJ/EryC1/StrS family [K13010; EC 2.6.1.102]
  ACBT_0336: aminotransferase, DegT/DnrJ/EryC1/StrS family [K13010; EC 2.6.1.102]

The pathway described above: Amino sugar and nucleotide sugar metabolism - Aliarcobacter cibarius
KEGG pathway acib00520
Class: Metabolism > Glycan biosynthesis and metabolism

Modules complete in this genome:
  UDP-GlcNAc biosynthesis, prokaryotes, Fru-6P => UDP-GlcNAc (M00909)
  UDP-MurNAc biosynthesis, Fru-6P => UDP-MurNAc (M00995)
  UDP-GlcA/GalA biosynthesis, UDP-Glc => UDP-GlcA => UDP-GalA (M00999)
  UDP-Galf biosynthesis, UDP-Glc => UDP-Galf (M01004)
